AGORA2 Anaerococcus lactolyticus ATCC 51172: Arginine and proline metabolism
Organism: Anaerococcus lactolyticus ATCC 51172
10 reactions and 14 genes.

1. 5-deoxyadenosine nuclosidase
   5-Deoxyadenosine + H2O => 5-deoxyribose + Adenine  (cytosol)

2. Arginine deiminase, EC 3.5.3.6
   L-arginine + H2O => L-citrulline + Ammonium  (cytosol)
   Genes: HMPREF0072_RS01085

3. arginine decarboxylase, EC 4.1.1.19
   L-arginine + H+ => agmatinium(2+) + CO2  (cytosol)
   Genes: HMPREF0072_RS07620

4. Carbamate kinase, EC 2.7.2.2
   ATP + CO2 + Ammonium <=> ADP + Carbamoyl phosphate + 2 H+  (cytosol)
   Genes: HMPREF0072_RS01845

5. L-Erythro-4-Hydroxyglutamate:2-Oxoglutarate Aminotransferase, EC 2.6.1.1
   2-Oxoglutarate + erythro-4-hydroxy-L-glutamate(1-) => 4-hydroxy-2-oxoglutarate(2-) + L-glutamate  (cytosol)
   Genes: HMPREF0072_RS04800

6. 2-dehydro-3-deoxy-phosphogluconate aldolase, EC 4.1.2.14
   4-hydroxy-2-oxoglutarate(2-) <=> glyoxylate + Pyruvate  (cytosol)
   Genes: HMPREF0072_RS01430 and HMPREF0072_RS01430

7. methylthioadenosine nucleosidase, EC 3.2.2.16
   5-Methylthioadenosine + H2O => 5-Methylthio-D-ribose + Adenine  (cytosol)
   Genes: HMPREF0072_RS05420 and HMPREF0072_RS05420

8. Spermidine acetyltransferase, EC 2.3.1.57
   Acetyl-CoA + Spermidine => N(1)-acetylspermidinium(2+) + CoA + H+  (cytosol)
   Genes: HMPREF0072_RS06755

9. Spermidine acetyltransferase (N8), EC 2.3.1.57, 2.6.1.29
   Acetyl-CoA + Spermidine => CoA + H+ + N(8)-acetylspermidinium(2+)  (cytosol)
   Genes: HMPREF0072_RS06755

10. urease, EC 3.5.1.5
   H2O + 2 H+ + Urea => CO2 + 2 Ammonium  (cytosol)
   Genes: (HMPREF0072_RS02990 and HMPREF0072_RS02980 and HMPREF0072_RS02985) or (HMPREF0072_RS02965 and HMPREF0072_RS02960 and HMPREF0072_RS02970 and HMPREF0072_RS02975)

Genes: HMPREF0072_RS01085, HMPREF0072_RS07620, HMPREF0072_RS01845, HMPREF0072_RS01430, HMPREF0072_RS04800, HMPREF0072_RS05420, HMPREF0072_RS06755, HMPREF0072_RS02990, HMPREF0072_RS02980, HMPREF0072_RS02985, HMPREF0072_RS02965, HMPREF0072_RS02960, HMPREF0072_RS02970, HMPREF0072_RS02975